AMP biosynthesis via salvage pathway in Auraticoccus cholistanensis

Class: Purine metabolism. Proteins placed by automatic annotation (unreviewed entries).

Sub-pathway: AMP from ADP
Step 1 of 1: adenylate kinase (EC 2.7.4.3). Genes: adk (GC722_12675, A0A6A9UVX8)
  AMP + ATP = 2 ADP [RHEA:12973]

Sub-pathway: AMP from adenine
Step 1 of 1: adenine phosphoribosyltransferase (EC 2.4.2.7). Genes: apt (GC722_07940, A0A6A9UWF2)
  AMP + diphosphate = 5-phospho-alpha-D-ribose 1-diphosphate + adenine [RHEA:16609]
